Pathway: C5-Branched dibasic acid metabolism - Candidatus Tenderia electrophaga
KEGG pathway tee00660
Organism: Candidatus Tenderia electrophaga (Prokaryotes > Bacteria > other Gammaproteobacteria > Tenderia)
The steps and any description are KEGG's general ones. This genome's genes are matched to them by orthology.
Class: Metabolism > Carbohydrate metabolism

Isoleucine biosynthesis, pyruvate => 2-oxobutanoate (module M00535, partly present)
1. Pyruvate => (R)-2-Methylmalate. Reaction R07399. No gene is listed for this step.
2. (R)-2-Methylmalate <=> 2-Methylmaleate. (R)-2-Methylmalate <=> 2-Methylmaleate + H2O (R03896, EC 4.2.1.35). Catalysed by 3-isopropylmalate/(R)-2-methylmalate dehydratase large subunit: Tel_05055; 3-isopropylmalate/(R)-2-methylmalate dehydratase small subunit: Tel_05060.
3. 2-Methylmaleate <=> D-erythro-3-Methylmalate. 2-Methylmaleate + H2O <=> D-erythro-3-Methylmalate (R03898, EC 4.2.1.35). Catalysed by 3-isopropylmalate/(R)-2-methylmalate dehydratase large subunit: Tel_05055; 3-isopropylmalate/(R)-2-methylmalate dehydratase small subunit: Tel_05060.
4. D-erythro-3-Methylmalate <=> 2-Oxobutanoate. 2-Oxobutanoate + CO2 + NADH + H+ <=> D-erythro-3-Methylmalate + NAD+ (R00994, EC 1.1.1.85). Catalysed by 3-isopropylmalate dehydrogenase: Tel_05065.

Further reactions
Pyruvate => (S)-2-Acetolactate. (S)-2-Acetolactate + CO2 <=> 2 Pyruvate (R00226, EC 2.2.1.6). Catalysed by acetolactate synthase I/II/III large subunit: Tel_09960, Tel_14310, Tel_14340, Tel_14705; acetolactate synthase I/III small subunit: Tel_09955.
Itaconate <=> Itaconyl-CoA. ATP + Itaconate + CoA <=> ADP + Orthophosphate + Itaconyl-CoA (R02404, EC 6.2.1.5). Catalysed by succinyl-CoA synthetase alpha subunit: Tel_06930; succinyl-CoA synthetase beta subunit: sucC (Tel_06925).
